Glycerol degradation via glycerol kinase pathway in Cupriavidus nantongensis

Class: Polyol metabolism. Proteins placed by automatic annotation (unreviewed entries).

Sub-pathway: sn-glycerol 3-phosphate from glycerol
Step 1 of 1: glycerol kinase (EC 2.7.1.30). Genes: glpK (A2G96_15780, A0A142JLX1)
  glycerol + ATP = sn-glycerol 3-phosphate + ADP + H(+) [RHEA:21644]
